Organism: Rattus norvegicus (translated from human by orthology)

Regulation collected from pathway and interaction resources:
- E2f4 regulates transcription of [this gene product] [HTRIdb; PMID 17531812]

Target: F1LT92
Identifier: F1LT92